Piscirickettsia salmonis PM15972A1
==================================

Carbohydrate-active enzymes of this genome, by CAZy family (locus or protein name [GenBank protein]).
Taxonomy ID: 1238
Lineage: cellular organisms; Bacteria; Pseudomonadati; Pseudomonadota; Gammaproteobacteria; Thiotrichales; Piscirickettsiaceae; Piscirickettsia
Glycoside Hydrolases (GH) in 12 proteins; GlycosylTransferases (GT) in 22 proteins; Carbohydrate Esterases (CE) in 2 proteins; Carbohydrate-Binding Modules (CBM) in 2 proteins

GH3 (2): KW89_1100 [ALA24568.1]; KW89_3023 [ALA26479.1]
GH17 (1): KW89_1193 [ALA24661.1]
GH23 (1): KW89_1336 [ALA24804.1]
GH23+CBM50+CBM50+CBM50+CBM50+CBM50 (1): KW89_1416 (SafA) [ALA24884.1]
GH32 (1): KW89_970 [ALA24438.1]
GH73 (1): KW89_1990 [ALA25456.1]
GH103 (1): KW89_395 (MltB) [ALA23864.1]
GHnc (4): KW89_1185 [ALA24653.1]; KW89_1724 [ALA25190.1]; KW89_1889 [ALA25355.1]; KW89_675 [ALA24144.1]
GT2 (5): KW89_703 [ALA24172.1]; KW89_2262 [ALA25726.1]; KW89_2965 [ALA26424.1]; KW89_114 [ALA23585.1]; KW89_704 [ALA24173.1]
GT4 (4): KW89_2963 [ALA26422.1]; KW89_2630 [ALA26092.1]; KW89_2962 [ALA26421.1]; KW89_2629 [ALA26091.1]
GT9 (2): KW89_701 (fragment) [ALA24170.1]; KW89_702 [ALA24171.1]
GT19 (1): KW89_759 [ALA24228.1]
GT28 (1): KW89_3055 [ALA26511.1]
GT30 (1): KW89_706 [ALA24175.1]
GT41 (2): KW89_1133 [ALA24601.1]; KW89_1142 [ALA24610.1]
GT51 (2): KW89_265 [ALA23734.1]; KW89_146 [ALA23617.1]
GT83 (1): KW89_2265 [ALA25729.1]
GT119 (2): KW89_3056 (FtsW) [ALA26512.1]; KW89_394 (RodA) [ALA23863.1]
GTnc (1): KW89_2616 [ALA26078.1]
CE4 (1): KW89_403 [ALA23872.1]
CE11 (1): KW89_3049 [ALA26505.1]
CBM50 (1): KW89_1756 [ALA25222.1]